# ECM-receptor interaction - Budorcas taxicolor (takin)
KEGG pathway btax04512
Organism: Budorcas taxicolor (takin) (Eukaryotes > Animals > Mammals > Artiodactyla)
Derived from the reference map by orthology, which does not show that the pathway is active here.
Class: Environmental Information Processing > Signaling molecules and interaction

Interactions and regulation (reference wiring, genes placed by orthology)
  COL1A2 group (COL1A2, COL1A1, COL2A1, COL4A1, COL4A2, COL4A5, COL4A4, COL4A6, COL4A3, COL6A3, COL6A5, COL6A6, COL6A2, COL6A1, COL9A2, COL9A3, COL9A1) activates the complex of ITGB1 + ITGA1.
  LAMC1 group (LAMC1, LAMB1, LAMA2, LAMA1, LAMA5, LAMA3, LAMA4, LAMB2, LAMB3, LAMB4, LAMC2, LAMC3, 128045013 [LAMB2]) activates the complex of ITGB1 + ITGA1.
  COL1A2 group activates the complex of ITGA2 + ITGB1.
  LAMC1 group activates the complex of ITGA2 + ITGB1.
  FN1/128071425 [FN1] activates the complex of ITGA8 + ITGB1.
  VTN activates the complex of ITGA8 + ITGB1.
  TNC group (TNC, TNXB, TNR, TNN) activates the complex of ITGA8 + ITGB1.
  The complex of NPNT + FREM1/FREM2 + FRAS1 activates the complex of ITGA8 + ITGB1.
  VTN activates the complex of ITGAV + ITGB3.
  FN1/128071425 [FN1] activates the complex of ITGAV + ITGB3.
  VWF activates the complex of ITGAV + ITGB3.
  SPP1 activates the complex of ITGAV + ITGB3.
  IBSP activates the complex of ITGAV + ITGB3.
  DMP1 activates the complex of ITGAV + ITGB3.
  MEPE activates the complex of ITGAV + ITGB3.
  COL1A2 group activates CD44.
  CD44 is linked to Hyaluronic acid via Hyaluronic acid.
  FN1/128071425 [FN1] activates CD44.
  LAMC1 group activates CD44.
  COL1A2 group activates SDC1/SDC4.
  FN1/128071425 [FN1] activates SDC1/SDC4.
  CHAD activates the complex of ITGA2 + ITGB1.
  LAMC1 group activates the complex of ITGA3 + ITGB1.
  RELN activates the complex of ITGA3 + ITGB1.
  THBS1 group (THBS1, THBS3, COMP, THBS2, THBS4) activates the complex of ITGA3 + ITGB1.
  COL1A2 group activates the complex of ITGA3 + ITGB1.
  TNC group activates the complex of ITGA9 + ITGB1.
  SPP1 activates the complex of ITGA9 + ITGB1.
  COL1A2 group activates the complex of ITGA9 + ITGB1.
  LAMC1 group activates the complex of ITGA9 + ITGB1.
  TNC group activates the complex of ITGAV + ITGB3.
  THBS1 group activates the complex of ITGAV + ITGB3.
  VTN activates the complex of ITGA2B + ITGB3.
  FN1/128071425 [FN1] activates the complex of ITGA2B + ITGB3.
  VWF activates the complex of ITGA2B + ITGB3.
  THBS1 group activates the complex of ITGA2B + ITGB3.
  THBS1 group activates SDC1/SDC4.
  TNC group activates SDC1/SDC4.
  LAMC1 group activates SV2A/SV2C/SV2B.
  FN1/128071425 [FN1] activates the complex of ITGA3 + ITGB1.
  FN1/128071425 [FN1] activates the complex of ITGA4 + ITGB1.
  SPP1 activates the complex of ITGA4 + ITGB1.
  COL1A2 group activates the complex of ITGA10 + ITGB1.
  COL1A2 group activates the complex of ITGA11 + ITGB1.
  FN1/128071425 [FN1] activates the complex of ITGAV + ITGB1.
  VTN activates the complex of ITGAV + ITGB5.
  IBSP activates the complex of ITGAV + ITGB5.
  SPP1 activates the complex of ITGAV + ITGB5.
  FN1/128071425 [FN1] activates the complex of ITGB6 + ITGAV.
  THBS1 group activates 128046803 [CD36]/128046804 [CD36]/128046805 [CD36].
  VWF activates the complex of GP9 + GP1BB + GP1BA + GP5.
  COL1A2 group activates GP6.
  FN1/128071425 [FN1] activates the complex of ITGA5 + ITGB1.
  LAMC1 group activates the complex of ITGA6 + ITGB1.
  SPP1 activates the complex of ITGAV + ITGB1.
  VTN activates the complex of ITGAV + ITGB1.
  DSPP activates the complex of ITGAV + ITGB1.
  TNC group activates the complex of ITGB6 + ITGAV.
  COL1A2 group activates the complex of ITGB8 + ITGAV.
  FN1/128071425 [FN1] activates the complex of ITGB8 + ITGAV.
  LAMC1 group activates the complex of ITGB8 + ITGAV.
  DSPP activates the complex of ITGB6 + ITGAV.
  LAMC1 group activates DAG1.
  AGRN activates DAG1.
  HSPG2 activates DAG1.
  THBS1 group activates CD47.
  LAMC1 group activates the complex of ITGA7 + ITGB1.
  FN1/128071425 [FN1] activates the complex of ITGA4 + ITGB7.
  VTN activates the complex of ITGB8 + ITGAV.
  LAMC1 group activates the complex of ITGB4 + ITGA6.
  128051455 [HMMR] is linked to Hyaluronic acid via Hyaluronic acid.

Genes
  VWF (128048587): von Willebrand factor [K03900]
  THBS3 (128045667): thrombospondin-3 isoform X1 [K04659]
  COMP (128050621): cartilage oligomeric matrix protein [K04659]
  THBS2 (128053041): thrombospondin-2 [K04659]
  THBS4 (128054588): thrombospondin-4 [K04659]
  LAMC1 (128061859): laminin subunit gamma-1 [K05635]
  LAMB1 (128046398): laminin subunit beta-1 [K05636]
  LAMA2 (128053075): laminin subunit alpha-2 [K05637]
  LAMA1 (128067370): laminin subunit alpha-1 [K05637]
  FN1 (128068063): fibronectin isoform X1 [K05717]
  128071425: fibronectin-like [K05717]
  ITGB1 (128058839): integrin beta-1 isoform X1 [K05719]
  COL1A2 (128046458): collagen alpha-2(I) chain [K06236]
  COL1A1 (128065257): collagen alpha-1(I) chain [K06236]
  COL4A1 (128057793): collagen alpha-1(IV) chain [K06237]
  COL4A2 (128057845): collagen alpha-2(IV) chain [K06237]
  COL4A5 (128069713): collagen alpha-5(IV) chain [K06237]
  COL4A4 (128070152): collagen alpha-4(IV) chain [K06237]
  COL4A6 (128070154): collagen alpha-6(IV) chain [K06237]
  COL4A3 (128071532): collagen alpha-3(IV) chain [K06237]
  COL6A3 (128045507): collagen alpha-3(VI) chain [K06238]
  COL6A5 (128048315): collagen alpha-5(VI) chain [K06238]
  COL6A6 (128050602): LOW QUALITY PROTEIN: collagen alpha-6(VI) chain [K06238]
  COL6A2 (128057689): collagen alpha-2(VI) chain [K06238]
  COL6A1 (128060926): collagen alpha-1(VI) chain [K06238]
  LAMA5 (128058740): laminin subunit alpha-5 [K06240]
  LAMA3 (128067291): laminin subunit alpha-3 [K06240]
  LAMA4 (128053220): laminin subunit alpha-4 [K06241]
  128045013: laminin, beta 2 [K06243]
  LAMB2 (128053060): laminin subunit beta-2 isoform X1 [K06243]
  LAMB3 (128061642): laminin subunit beta-3 [K06244]
  LAMB4 (128046270): LOW QUALITY PROTEIN: laminin subunit beta-4 [K06245]
  LAMC2 (128061574): laminin subunit gamma-2 [K06246]
  LAMC3 (128056135): laminin subunit gamma-3 [K06247]
  CHAD (128064700): chondroadherin [K06248]
  RELN (128046249): reelin [K06249; EC 3.4.21.-]
  SPP1 (128049806): osteopontin [K06250]
  VTN (128065568): vitronectin [K06251]
  TNC (128052187): tenascin isoform X1 [K06252]
  TNXB (128056428): LOW QUALITY PROTEIN: tenascin-X [K06252]
  TNR (128061587): tenascin-R [K06252]
  TNN (128061818): tenascin-N [K06252]
  IBSP (128049743): bone sialoprotein 2 [K06253]
  AGRN (128061392): agrin [K06254]
  HSPG2 (128043424): basement membrane-specific heparan sulfate proteoglycan core protein isoform X1 [K06255]
  CD44 (128059811): CD44 antigen isoform X1 [K06256]
  SDC1 (128056498): syndecan-1 [K06257]
  SV2A (128044936): MFS transporter, VNT family, synaptic vesicle glycoprotein 2 [K06258]
  SV2C (128054164): MFS transporter, VNT family, synaptic vesicle glycoprotein 2 [K06258]
  SV2B (128066718): MFS transporter, VNT family, synaptic vesicle glycoprotein 2 [K06258]
  128046803: platelet glycoprotein 4 [K06259]
  128046804: LOW QUALITY PROTEIN: platelet glycoprotein 4-like [K06259]
  128046805: platelet glycoprotein 4-like [K06259]
  GP5 (128057219): platelet glycoprotein V [K06260]
  GP1BA (128065686): platelet glycoprotein Ib alpha chain [K06261]
  GP1BB (128062150): platelet glycoprotein Ib beta chain [K06262]
  GP9 (128057545): platelet glycoprotein IX [K06263]
  GP6 (128063490): platelet glycoprotein VI [K06264]
  DAG1 (128053542): dystroglycan 1 [K06265]
  CD47 (128044470): leukocyte surface antigen CD47 [K06266]
  128051455: hyaluronan-mediated motility receptor [K06267]
  ITGA2B (128065265): integrin alpha-IIb [K06476]
  ITGA1 (128065939): integrin alpha-1 [K06480]
  ITGA2 (128066170): integrin alpha-2 [K06481]
  ITGA3 (128065072): integrin alpha-3 [K06482]
  ITGA4 (128043513): integrin alpha-4 [K06483]
  ITGA5 (128048841): integrin alpha-5 isoform X1 [K06484]
  ITGA6 (128063440): integrin alpha-6 isoform X1 [K06485]
  ITGAV (128061467): integrin alpha-V [K06487]
  ITGB3 (128064875): integrin beta-3 [K06493]
  ITGB4 (128064497): integrin beta-4 [K06525]
  ITGA7 (128048509): integrin alpha-7 isoform X1 [K06583]
  ITGA8 (128058543): integrin alpha-8 [K06584]
  ITGA9 (128046826): integrin alpha-9 [K06585]
  ITGA10 (128044498): integrin alpha-10 [K06586]
  ITGA11 (128054246): integrin alpha-11 [K06587]
  ITGB5 (128061565): integrin beta-5 [K06588]
  ITGB6 (128068538): integrin beta-6 [K06589]
  ITGB7 (128048309): LOW QUALITY PROTEIN: integrin beta-7 [K06590]
  ITGB8 (128046829): integrin beta-8 [K06591]
  NPNT (128049801): nephronectin [K06824]
  COL9A2 (128044990): collagen alpha-2(IX) chain [K08131]
  COL9A3 (128058571): collagen alpha-3(IX) chain [K08131]
  COL9A1 (128059283): collagen alpha-1(IX) chain [K08131]
  SDC4 (128058528): syndecan-4 [K16338]
  THBS1 (128054540): thrombospondin-1 isoform X1 [K16857]
  COL2A1 (128048030): collagen alpha-1(II) chain [K19719]
  DMP1 (128050005): dentin matrix acidic phosphoprotein 1 [K23328]
  FRAS1 (128049466): extracelluar matrix protein FRAS1 [K23379]
  FREM1 (128052489): FRAS1-related extracelluar matrix protein 1/2 [K23380]
  FREM2 (128057509): FRAS1-related extracelluar matrix protein 1/2 [K23380]
  DSPP (128050058): dentin sialophosphoprotein [K23573]
  MEPE (128049742): matrix extracellular phosphoglycoprotein [K26442]
